MapMan bin: Cell cycle organisation > mitosis and meiosis > meiotic recombination > meiotic crossover > class I interference-sensitive crossover pathway > SHOC1-PTD heterodimer > component PTD
Species: Brassica oleracea
Database: MapMan bin assignment (PLAZA 5.0)
Identifier: 13.3.5.5.1.4.1
Parent bin: Cell cycle organisation > mitosis and meiosis > meiotic recombination > meiotic crossover > class I interference-sensitive crossover pathway > SHOC1-PTD heterodimer

Genes assigned to this bin (1):
- BolC5t29798H
